Enzyme classification (part 2 of 4)
Solanum tuberosum, MapMan bin assignment (Mercator4 v7, UniTato)

Identifier: 50
Child terms with annotated genes: Enzyme classification > EC_5 isomerases (123); Enzyme classification > EC_2 transferases (2850); Enzyme classification > EC_1 oxidoreductases (1625); Enzyme classification > EC_4 lyases (353); Enzyme classification > EC_3 hydrolases (1045); Enzyme classification > EC_6 ligases (118)

Enzyme classification > EC_2 transferases, continued:
Soltu.DM.01G049810, Soltu.DM.01G009480, Soltu.DM.03G031830, Soltu.DM.05G003680, Soltu.DM.11G023760, Soltu.DM.10G027470, Soltu.DM.12G029800, Soltu.DM.09G001580, Soltu.DM.02G016860, Soltu.DM.03G011890, Soltu.DM.08G002500, Soltu.DM.02G015480, Soltu.DM.12G022250, Soltu.DM.01G003450, Soltu.DM.10G027350, Soltu.DM.08G004490, Soltu.DM.07G025030, Soltu.DM.01G023470, Soltu.DM.07G019300, Soltu.DM.03G008430, PGSC0003DMG400030131, Soltu.DM.02G023620, Soltu.DM.08G025300, Soltu.DM.03G016170, Soltu.DM.05G004980,
Soltu.DM.10G025620, Soltu.DM.09G018950, Soltu.DM.03G007150, Soltu.DM.02G006970, Soltu.DM.11G008440, Soltu.DM.12G003300, Soltu.DM.01G040830, Soltu.DM.11G016310, Soltu.DM.04G029970, Soltu.DM.04G013740, Soltu.DM.08G002260, Soltu.DM.08G006040, Soltu.DM.02G019090, Soltu.DM.04G035700, Soltu.DM.10G000360, Sotub02g024660, Soltu.DM.01G008980, Soltu.DM.04G032770, Soltu.DM.07G023200, Soltu.DM.09G005900, Soltu.DM.12G023700, Soltu.DM.02G003580, Soltu.DM.02G017660, Soltu.DM.12G005370, Soltu.DM.02G020320,
Soltu.DM.09G023340, Soltu.DM.12G020610, Soltu.DM.10G030280, Soltu.DM.11G005520, Soltu.DM.02G015220, Soltu.DM.06G002210, Soltu.DM.03G019540, Soltu.DM.10G021930, Soltu.DM.12G001690, Soltu.DM.01G010910, Soltu.DM.01G002130, Soltu.DM.01G009100, Soltu.DM.04G005230, Soltu.DM.07G009910, Soltu.DM.09G028140, Soltu.DM.06G002410, Soltu.DM.11G002890, Soltu.DM.08G014530, Soltu.DM.S002030, Soltu.DM.03G025180, Sotub02g023110, Soltu.DM.09G029490, Soltu.DM.10G006560, Soltu.DM.03G009170, Soltu.DM.03G003710,
Soltu.DM.11G005860, Soltu.DM.09G024240, Soltu.DM.02G025480, Soltu.DM.02G013960, Soltu.DM.07G023050, Soltu.DM.08G015390, Soltu.DM.10G002510, Soltu.DM.10G006670, Soltu.DM.01G026720, Soltu.DM.02G019650, Soltu.DM.01G029390, Soltu.DM.11G020310, Soltu.DM.02G019780, Soltu.DM.08G012380, Soltu.DM.12G024510, Soltu.DM.02G015020, Soltu.DM.03G001400, Soltu.DM.02G034600, Soltu.DM.01G027550, Soltu.DM.01G009490, Soltu.DM.01G000320, Soltu.DM.04G016660, Soltu.DM.01G030520, Soltu.DM.03G032010, Soltu.DM.11G009990,
Soltu.DM.09G003780, Soltu.DM.10G006540, Soltu.DM.07G021820, Soltu.DM.09G024380, Soltu.DM.02G015770, Soltu.DM.10G004950, Soltu.DM.01G042280, Soltu.DM.01G051120, Soltu.DM.04G013390, Soltu.DM.03G019770, Soltu.DM.09G018760, Soltu.DM.03G036570, Soltu.DM.05G016000, Soltu.DM.03G029830, Soltu.DM.06G009750, Soltu.DM.09G000470, Soltu.DM.03G020160, Soltu.DM.01G019500, Soltu.DM.08G026820, Soltu.DM.04G031090, Soltu.DM.09G007720, Sotub07g008240, Soltu.DM.08G027560, Sotub11g013600, PGSC0003DMG400042932,
Soltu.DM.12G003510, Soltu.DM.06G017160, Soltu.DM.07G013820, Sotub10g016150, Soltu.DM.03G002150, Soltu.DM.04G000500, Soltu.DM.05G009460, Soltu.DM.07G002390, Soltu.DM.04G036750, Soltu.DM.11G010880, Soltu.DM.11G018080, Soltu.DM.04G029910, Soltu.DM.08G014300, Soltu.DM.10G018220, Soltu.DM.08G020840, Soltu.DM.12G011880, Soltu.DM.11G012150, Soltu.DM.09G025740, Soltu.DM.08G002220, Soltu.DM.11G018060, Soltu.DM.06G000180, Soltu.DM.04G014660, Soltu.DM.11G005580, Soltu.DM.01G007870, Soltu.DM.02G031410,
Soltu.DM.07G003140, Soltu.DM.08G003140, Soltu.DM.09G001610, Sotub08g023190, Soltu.DM.04G002560, Soltu.DM.10G012540, Soltu.DM.04G035750, Soltu.DM.02G006620, Soltu.DM.02G006780, Soltu.DM.12G003490, Soltu.DM.01G009690, Sotub05g020440, Soltu.DM.01G005900, Soltu.DM.06G018070, Soltu.DM.11G009960, Soltu.DM.09G000870, Soltu.DM.12G004370, Soltu.DM.10G002500, Soltu.DM.06G010140, Soltu.DM.01G047240, Soltu.DM.10G022540, Soltu.DM.08G004560, Soltu.DM.08G002230, Soltu.DM.12G015420, Soltu.DM.12G025740,
Soltu.DM.01G025760, Soltu.DM.01G009010, Soltu.DM.07G018590, Soltu.DM.03G015660, Soltu.DM.12G007010, Soltu.DM.01G004900, Soltu.DM.01G048540, Soltu.DM.12G000080, Soltu.DM.12G001000, Soltu.DM.07G004620, Soltu.DM.07G001180, Soltu.DM.05G020810, Soltu.DM.09G011580, Soltu.DM.03G024930, Soltu.DM.04G004650, Soltu.DM.12G004500, Soltu.DM.02G023350, Soltu.DM.05G001850, Soltu.DM.09G010700, Soltu.DM.07G021250, Soltu.DM.03G022720, Soltu.DM.12G002020, Soltu.DM.12G025940, Soltu.DM.03G021730, Soltu.DM.06G022440,
Soltu.DM.07G020130, Soltu.DM.08G016040, Soltu.DM.01G034740, Soltu.DM.01G029340, Soltu.DM.02G009550, Soltu.DM.02G029910, Soltu.DM.05G009440, Soltu.DM.07G018560, Soltu.DM.12G023920, Soltu.DM.12G027520, Soltu.DM.02G019100, Soltu.DM.05G008400, Soltu.DM.01G041480, Soltu.DM.01G044570, Soltu.DM.10G028420, Soltu.DM.08G005710, Soltu.DM.12G016040, Soltu.DM.12G030180, Soltu.DM.11G002870, Sotub02g023240, Soltu.DM.01G003340, Soltu.DM.01G042220, Soltu.DM.01G004830, Soltu.DM.02G029220, PGSC0003DMG400014823,
Soltu.DM.10G006390, Soltu.DM.02G028670, Soltu.DM.11G002790, Soltu.DM.02G032220, Soltu.DM.01G037220, Soltu.DM.05G004930, Soltu.DM.10G013330, Soltu.DM.12G006370, Soltu.DM.04G038100, Soltu.DM.01G003480, Soltu.DM.10G021450, Soltu.DM.08G012330, Soltu.DM.01G047600, Soltu.DM.06G031000, Soltu.DM.06G004140, Soltu.DM.12G026140, Soltu.DM.11G018970, Soltu.DM.12G021420, Soltu.DM.08G002280, Soltu.DM.01G009090, Soltu.DM.01G009830, Soltu.DM.02G016820, Soltu.DM.11G005980, Soltu.DM.02G031090, Soltu.DM.02G000280,
Soltu.DM.03G003400, Soltu.DM.06G030070, Soltu.DM.02G021110, Soltu.DM.07G001130, Soltu.DM.04G024220, Soltu.DM.09G026830, Soltu.DM.01G000330, Soltu.DM.05G003610, Soltu.DM.08G005540, Soltu.DM.09G001710, Soltu.DM.02G019120, Soltu.DM.05G017300, Soltu.DM.01G051530, Soltu.DM.08G020490, Soltu.DM.02G027190, Soltu.DM.05G015900, Soltu.DM.09G001860, Soltu.DM.11G021760, Soltu.DM.01G051460, Soltu.DM.12G003540, Soltu.DM.01G040240, Soltu.DM.10G006600, Soltu.DM.10G023930, Soltu.DM.06G027190, Soltu.DM.10G009630,
Soltu.DM.01G008650, Soltu.DM.01G008910, Soltu.DM.02G016880, Soltu.DM.12G026390, Sotub03g019740, Soltu.DM.12G028970, Soltu.DM.02G021590, Soltu.DM.04G021230, Soltu.DM.07G002550, Soltu.DM.04G011310, Soltu.DM.01G034940, Soltu.DM.04G028700, Soltu.DM.08G002310, Soltu.DM.01G026030, Soltu.DM.11G026060, Soltu.DM.10G006710, LOC102603599, Soltu.DM.10G006400, Soltu.DM.03G036610, Soltu.DM.11G005610, Soltu.DM.04G037470, Soltu.DM.05G001330, Soltu.DM.01G046070, Soltu.DM.03G014650, Soltu.DM.05G021590,
Soltu.DM.12G005840, Soltu.DM.06G019220, PGSC0003DMG400026805, Soltu.DM.06G019950, Soltu.DM.01G032860, Soltu.DM.03G024540, Soltu.DM.08G006030, Soltu.DM.11G009970, Soltu.DM.06G034220, Soltu.DM.07G021530, Soltu.DM.12G028620, Soltu.DM.11G005870, Soltu.DM.02G011650, Soltu.DM.07G026650, Soltu.DM.09G022590, Soltu.DM.01G029320, Soltu.DM.03G001030, Soltu.DM.08G015640, Soltu.DM.12G003030, Soltu.DM.10G006700, Soltu.DM.08G013090, Soltu.DM.01G024440, Soltu.DM.05G007640, PGSC0003DMG400010941, Soltu.DM.01G045800,
Sotub09g018810, Soltu.DM.02G026650, Soltu.DM.12G002630, Soltu.DM.03G014260, Soltu.DM.09G008210, Soltu.DM.01G026020, Soltu.DM.02G014930, Soltu.DM.03G008650, Soltu.DM.08G014810, Soltu.DM.04G029340, Soltu.DM.08G005360, Soltu.DM.04G013640, Soltu.DM.06G024930, Soltu.DM.01G011110, Soltu.DM.03G024520, Soltu.DM.01G014960, Soltu.DM.11G002580, Soltu.DM.01G033890, Soltu.DM.08G005140, Soltu.DM.06G021300, Soltu.DM.06G020250, Soltu.DM.06G029930, Soltu.DM.05G023990, Soltu.DM.11G015250, Soltu.DM.12G010770,
Soltu.DM.12G028660, Soltu.DM.02G034050, Soltu.DM.01G003670, Soltu.DM.12G004540, Soltu.DM.03G001720, Soltu.DM.01G037020, Soltu.DM.12G024010, Soltu.DM.08G006070, Soltu.DM.07G028160, Soltu.DM.10G017360, Soltu.DM.05G019010, Soltu.DM.05G018350, Soltu.DM.10G016300, Soltu.DM.06G026340, Soltu.DM.06G017840, Soltu.DM.01G004820, Soltu.DM.08G015150, Soltu.DM.01G024970, Soltu.DM.06G021290, Soltu.DM.08G004640, Soltu.DM.07G001670, Soltu.DM.04G009500, Soltu.DM.10G006530, Soltu.DM.10G006660, Soltu.DM.11G005560,
Soltu.DM.09G029940, Soltu.DM.10G021370, Soltu.DM.12G002530, Soltu.DM.12G016390, Soltu.DM.06G005160, Soltu.DM.12G022450, Soltu.DM.04G011290, Soltu.DM.07G005310, Soltu.DM.08G018460, Soltu.DM.01G004930, Soltu.DM.05G000110, Soltu.DM.01G044610, Sotub08g016990, Soltu.DM.01G043110, Soltu.DM.07G000510, Soltu.DM.10G027430, Soltu.DM.09G019450, Soltu.DM.02G010320, Soltu.DM.01G029350, Soltu.DM.05G015890, Soltu.DM.06G027170, Soltu.DM.11G005970, PGSC0003DMG400035908, Soltu.DM.03G013000, Soltu.DM.11G023870,
Soltu.DM.09G002120, Soltu.DM.06G021070, Soltu.DM.02G010060, Soltu.DM.02G007230, Soltu.DM.10G021460, Soltu.DM.08G001680, Soltu.DM.04G029490, Soltu.DM.10G022530, Soltu.DM.08G013650, Soltu.DM.04G019530, Soltu.DM.01G038310, Soltu.DM.03G015760, Soltu.DM.09G020170, Soltu.DM.06G014460, Soltu.DM.10G020910, Soltu.DM.01G039330, Soltu.DM.06G030430, Soltu.DM.02G019620, Soltu.DM.12G022270, Soltu.DM.06G014290, Soltu.DM.01G038410, Soltu.DM.08G022920, LOC102588319, Soltu.DM.09G031500, Soltu.DM.03G026240,
Soltu.DM.05G003800, Soltu.DM.01G025740, Soltu.DM.02G001220, Soltu.DM.05G021110, Soltu.DM.11G007880, Soltu.DM.06G032750, Sotub07g008070, Soltu.DM.01G009060, Soltu.DM.06G029010, Soltu.DM.02G025550, Soltu.DM.01G034010, Soltu.DM.07G006050, Soltu.DM.10G019760, Soltu.DM.03G021060, Soltu.DM.07G013370, Soltu.DM.05G008240, Soltu.DM.09G010880, Soltu.DM.03G000340, Soltu.DM.06G017850, Soltu.DM.04G035830, Soltu.DM.02G028200, Soltu.DM.01G044580, Soltu.DM.12G009890, Soltu.DM.05G023400, Soltu.DM.09G007800,
Soltu.DM.12G028820, Soltu.DM.01G005070, Soltu.DM.01G004910, Soltu.DM.03G029730, Soltu.DM.09G004460, Soltu.DM.10G020870, Soltu.DM.09G031640, Soltu.DM.05G023610, Soltu.DM.10G016540, Soltu.DM.01G037890, Soltu.DM.10G019110, Soltu.DM.09G024390, Soltu.DM.11G021130, Soltu.DM.01G030020, Soltu.DM.10G022620, Soltu.DM.01G008730, Soltu.DM.08G001740, Soltu.DM.09G026810, Soltu.DM.01G002090, Sotub02g023150, Soltu.DM.03G032230, Soltu.DM.11G008510, Soltu.DM.09G027520, Soltu.DM.11G005840, Soltu.DM.06G017820,
Soltu.DM.01G037860, Soltu.DM.07G013980, Sotub03g023550, Soltu.DM.05G023170, Soltu.DM.11G001150, Soltu.DM.08G022500, Soltu.DM.04G006780, Soltu.DM.11G009490, Soltu.DM.11G002350, Soltu.DM.12G008730, Soltu.DM.09G026120, Soltu.DM.11G018720, Soltu.DM.01G050370, Soltu.DM.02G015640, Soltu.DM.05G001550, Soltu.DM.12G022570, Soltu.DM.01G034070, Soltu.DM.01G022300, Soltu.DM.10G020980, Soltu.DM.03G026550, Soltu.DM.03G020590, Soltu.DM.06G026930, Soltu.DM.12G022690, Sotub05g006320, Soltu.DM.09G003240,
Sotub04g017660, Soltu.DM.10G021420, Soltu.DM.12G026450, Soltu.DM.05G026550, Soltu.DM.12G022610, Soltu.DM.04G004540, Soltu.DM.07G022290, Soltu.DM.06G030060, Soltu.DM.03G001290, Soltu.DM.03G012220, Soltu.DM.02G019670, Soltu.DM.04G030590, Soltu.DM.09G012910, Sotub12g019550, Soltu.DM.01G003510, Soltu.DM.11G024740, Soltu.DM.09G001730, Soltu.DM.10G022550, Soltu.DM.04G003940, Soltu.DM.05G003050, Soltu.DM.04G010100, Soltu.DM.10G005350, Soltu.DM.11G023800, Soltu.DM.10G013160, Soltu.DM.05G021320,
Soltu.DM.12G021570, PGSC0003DMG400035440, Soltu.DM.07G002190, Sotub05g006270, Soltu.DM.12G027220, Soltu.DM.11G021100, Soltu.DM.02G014810, Soltu.DM.02G022850, Soltu.DM.12G002510, Soltu.DM.01G004570, Soltu.DM.03G011740, Soltu.DM.12G018550, Soltu.DM.06G033790, Soltu.DM.07G022100, Soltu.DM.07G004540, Soltu.DM.11G021060, Soltu.DM.10G009600, Soltu.DM.01G007850, Soltu.DM.01G037170, Soltu.DM.09G000260, Soltu.DM.08G023930, Soltu.DM.02G010960, PGSC0003DMG400037610, Soltu.DM.06G024920, Soltu.DM.02G007860,
Soltu.DM.01G046060, Soltu.DM.05G000070, Soltu.DM.07G006380, Soltu.DM.08G021790, Soltu.DM.04G027800, Soltu.DM.02G023840, Soltu.DM.04G013770, Soltu.DM.03G033650, Soltu.DM.07G021620, Soltu.DM.01G007770, Soltu.DM.04G029600, Soltu.DM.04G033860, Soltu.DM.05G022610, Soltu.DM.06G032910, PGSC0003DMG400029581, Soltu.DM.03G007520, Soltu.DM.01G040860, PGSC0003DMG400030118, Soltu.DM.02G028550, Soltu.DM.06G003450, Soltu.DM.09G000820, Soltu.DM.10G023210, Soltu.DM.04G019010, Soltu.DM.02G021500, LOC102578538,
Soltu.DM.10G028080, Soltu.DM.01G034950, Soltu.DM.10G030090, Soltu.DM.01G026760, Soltu.DM.12G004730, Soltu.DM.07G025000, Soltu.DM.07G001680, Soltu.DM.01G009700, Soltu.DM.02G015310, Soltu.DM.01G001650, Soltu.DM.03G025950, Soltu.DM.06G001410, Soltu.DM.06G019130, Soltu.DM.12G001120, Soltu.DM.02G025250, Soltu.DM.09G018320, Soltu.DM.09G009290, Soltu.DM.05G003470, Soltu.DM.02G010330, Soltu.DM.01G005660, Soltu.DM.10G024910, Soltu.DM.07G025060, Soltu.DM.11G005700, Soltu.DM.07G021890, Soltu.DM.10G025470,
Soltu.DM.11G005020, Soltu.DM.07G004560, Soltu.DM.06G006580, Soltu.DM.01G009020, Soltu.DM.04G032910, Soltu.DM.06G001420, Soltu.DM.07G000270, Soltu.DM.10G021230, Soltu.DM.01G009430, Soltu.DM.08G023690, Soltu.DM.04G029960, Soltu.DM.03G011430, LOC102582057, Soltu.DM.08G011840, Soltu.DM.10G006620, Soltu.DM.01G002410, Soltu.DM.12G003570, Soltu.DM.12G018030, Soltu.DM.06G019910, Soltu.DM.12G001940, Soltu.DM.08G000030, Soltu.DM.06G029860, Soltu.DM.11G005460, Soltu.DM.08G020480, Soltu.DM.12G003480,
Soltu.DM.03G005610, Sotub08g007550, Soltu.DM.09G031810, Soltu.DM.01G038590, Soltu.DM.10G006110, Soltu.DM.10G006500, Soltu.DM.11G010980, Soltu.DM.09G025640, Soltu.DM.06G017910, Soltu.DM.06G011150, Soltu.DM.01G047800, Soltu.DM.02G007940, Soltu.DM.04G037700, Soltu.DM.02G031240, PGSC0003DMG400045327, Soltu.DM.01G035290, Soltu.DM.10G018890, Soltu.DM.03G014740, Soltu.DM.10G000450, PGSC0003DMG400020894, Soltu.DM.03G005580, Soltu.DM.10G022560, Soltu.DM.01G009550, Soltu.DM.03G016430, PGSC0003DMG400010939,
Soltu.DM.05G000950, Soltu.DM.09G001600, Soltu.DM.03G028840, Soltu.DM.05G008160, Soltu.DM.07G017220, Soltu.DM.11G021660, Soltu.DM.04G011280, Soltu.DM.10G006860, Soltu.DM.04G006180, Soltu.DM.10G013100, Soltu.DM.09G006670, Soltu.DM.04G018300, Soltu.DM.10G028310, Soltu.DM.12G006670, Soltu.DM.06G014450, Soltu.DM.05G008970, PGSC0003DMG400044453, Soltu.DM.09G008340, Soltu.DM.01G008710, Soltu.DM.02G033130, Soltu.DM.11G002880, Soltu.DM.12G004490, Soltu.DM.11G017970, Soltu.DM.01G008930, Soltu.DM.07G000180,
Soltu.DM.09G024210, Soltu.DM.02G026780, Soltu.DM.05G022410, Soltu.DM.12G022590, Soltu.DM.01G017530, Soltu.DM.10G022520, Soltu.DM.08G005960, Soltu.DM.10G027190, Soltu.DM.02G031000, Soltu.DM.03G012260, Soltu.DM.10G018490, Soltu.DM.01G009070, Soltu.DM.10G022760, Soltu.DM.06G022480, Soltu.DM.10G021830, Soltu.DM.08G027000, Soltu.DM.02G025570, Soltu.DM.04G016780, Soltu.DM.11G001200, Soltu.DM.02G021060, Soltu.DM.12G027100, Soltu.DM.12G006980, Soltu.DM.05G006290, Soltu.DM.11G006000, Soltu.DM.02G007100,
Soltu.DM.12G011730, Soltu.DM.03G019890, Soltu.DM.01G010920, Soltu.DM.04G037030, Soltu.DM.02G019170, Soltu.DM.09G029750, Soltu.DM.02G026690, Soltu.DM.06G018270, Soltu.DM.06G013240, Soltu.DM.10G018260, Soltu.DM.12G006540, Soltu.DM.10G027890, Soltu.DM.01G051870, PGSC0003DMG400002602, Soltu.DM.12G001700, Soltu.DM.04G013110, Soltu.DM.07G013970, Soltu.DM.06G034570, Soltu.DM.05G026230, Soltu.DM.03G023960, Soltu.DM.10G014940, Soltu.DM.10G016480, Soltu.DM.11G003560, Soltu.DM.09G016490, Soltu.DM.07G013420,
Soltu.DM.10G026810, Soltu.DM.10G003870, Sotub03g020700, Sotub03g006440, Soltu.DM.05G003400, Soltu.DM.11G009980, Soltu.DM.07G013360, Soltu.DM.09G028400, Soltu.DM.04G037840, Soltu.DM.04G004090, Soltu.DM.07G023290, Soltu.DM.12G018710, Soltu.DM.05G023040, Soltu.DM.09G030000, Soltu.DM.02G027120, Soltu.DM.01G034930, Soltu.DM.05G011100, Soltu.DM.04G014290, Soltu.DM.02G021610, Soltu.DM.01G045490, Soltu.DM.10G025930, Soltu.DM.01G010860, Soltu.DM.07G016950, Soltu.DM.07G001730, Soltu.DM.12G007420,
Soltu.DM.03G031710, Soltu.DM.04G009490, Soltu.DM.10G027440, Soltu.DM.12G003630, Soltu.DM.12G004430, Soltu.DM.03G019830, Soltu.DM.06G017290, Soltu.DM.05G019200, Soltu.DM.11G017190, Soltu.DM.01G019000, Soltu.DM.12G012030, Soltu.DM.05G008060, Soltu.DM.04G012960, PGSC0003DMG400032511, Soltu.DM.07G014160, Soltu.DM.07G010140, Soltu.DM.05G009370, Soltu.DM.11G005830, Soltu.DM.11G014930, Soltu.DM.03G028160, Soltu.DM.08G004760, Soltu.DM.04G001270, Soltu.DM.11G018660, Soltu.DM.01G008920, Soltu.DM.03G037410,
Soltu.DM.03G002460, Soltu.DM.03G021780, Soltu.DM.09G010080, Soltu.DM.11G015650, Soltu.DM.05G002190, Soltu.DM.02G006810, Soltu.DM.11G001030, Soltu.DM.04G009390, Soltu.DM.10G017760, Soltu.DM.09G007400, Soltu.DM.01G008720, Soltu.DM.12G026420, Soltu.DM.07G021640, Soltu.DM.01G042970, Soltu.DM.10G015040, Soltu.DM.10G027660, Soltu.DM.11G026010, Soltu.DM.08G002190, Soltu.DM.07G025920, Soltu.DM.12G021890, Soltu.DM.07G006920, Soltu.DM.01G032380, Soltu.DM.10G013190, Soltu.DM.08G023580, Soltu.DM.03G012140,
Soltu.DM.02G020310, Soltu.DM.05G013230, PGSC0003DMG400024138, Soltu.DM.05G008340, Soltu.DM.04G025270, Soltu.DM.03G001610, Soltu.DM.04G008230, Soltu.DM.11G023390, Soltu.DM.03G015060, Soltu.DM.02G019660, Soltu.DM.04G011350, Soltu.DM.05G015210, Soltu.DM.12G007000, Soltu.DM.08G025350, Soltu.DM.09G028560, Soltu.DM.07G021870, Soltu.DM.10G019520, Soltu.DM.07G025140, Soltu.DM.02G016870, Soltu.DM.12G007660, Soltu.DM.01G022550, Soltu.DM.09G000430, Soltu.DM.04G029510, Sotub06g024830, Soltu.DM.12G025970,
Soltu.DM.05G003430, Soltu.DM.10G006480, Soltu.DM.10G029850, Soltu.DM.05G003480, Soltu.DM.03G011920, Soltu.DM.02G010170, Soltu.DM.08G005770, Soltu.DM.04G011140, Soltu.DM.06G002800, Soltu.DM.04G008450, Soltu.DM.12G013080, Soltu.DM.02G015970, Soltu.DM.01G013940, Sotub05g026580, Soltu.DM.05G003580, Soltu.DM.08G002820, Soltu.DM.04G013720, Soltu.DM.09G005890, Soltu.DM.07G020500, Soltu.DM.03G001710, Soltu.DM.07G015590, Soltu.DM.12G001970, Soltu.DM.07G024290, Soltu.DM.04G008430, Soltu.DM.07G018610,
Soltu.DM.02G014940, Soltu.DM.03G013590, Soltu.DM.02G021570, Soltu.DM.02G021130, Soltu.DM.08G005260, Soltu.DM.01G006840, Soltu.DM.04G008250, Soltu.DM.06G020220, Soltu.DM.04G002260, Soltu.DM.09G004970, Soltu.DM.11G008380, Soltu.DM.12G029830, Soltu.DM.04G009110, Soltu.DM.01G046460, Soltu.DM.04G006440, Soltu.DM.03G019790, Soltu.DM.02G007960, Soltu.DM.10G019510, Soltu.DM.01G009470, Soltu.DM.01G020990, Soltu.DM.08G005920, Soltu.DM.06G022380, Sotub12g017300, Soltu.DM.09G008980, Soltu.DM.12G025290,
Soltu.DM.02G015700, Soltu.DM.05G009490, Soltu.DM.03G028660, Soltu.DM.04G033880, Soltu.DM.03G002970, Soltu.DM.10G024530, Soltu.DM.02G026450, Soltu.DM.11G012170, Soltu.DM.06G006590, Soltu.DM.12G025770, Soltu.DM.05G014720, Soltu.DM.01G009530, Soltu.DM.06G003250, Soltu.DM.03G022970, Soltu.DM.01G008660, Soltu.DM.09G004960, Soltu.DM.02G008010, Soltu.DM.08G002610, Soltu.DM.04G032000, Soltu.DM.09G006820, PGSC0003DMG400030581, Soltu.DM.05G003550, Soltu.DM.12G007970, Sotub01g017530, Soltu.DM.10G000910,
Sotub10g016190, Soltu.DM.03G036990, Soltu.DM.02G007930, Soltu.DM.12G022700, PGSC0003DMG400002037, PGSC0003DMG400036280, Soltu.DM.12G028730, Soltu.DM.12G025960, Soltu.DM.09G000810, Soltu.DM.09G031820, Soltu.DM.04G002270, PGSC0003DMG400034531, Soltu.DM.04G010670, Soltu.DM.03G009770, Soltu.DM.09G018310, Soltu.DM.08G014930, Soltu.DM.11G000820, Soltu.DM.10G013070, Sotub03g005110, Soltu.DM.01G008940, Soltu.DM.01G036120, Soltu.DM.02G015580, Soltu.DM.01G033780, Soltu.DM.06G021720, Soltu.DM.04G014790,
Soltu.DM.02G027250, Soltu.DM.11G005490, Soltu.DM.11G001530, Soltu.DM.01G023180, Soltu.DM.02G020660, PGSC0003DMG400004553, Soltu.DM.12G003500, Soltu.DM.04G003850, Soltu.DM.12G003440, PGSC0003DMG400026752, Soltu.DM.04G004050, Soltu.DM.06G033700, Soltu.DM.04G016750, Soltu.DM.05G024110, Soltu.DM.01G029560, Soltu.DM.03G036000, Soltu.DM.09G004690, Soltu.DM.10G004760, Soltu.DM.03G011990, Soltu.DM.09G008360, Soltu.DM.01G007910, Soltu.DM.01G004940, Soltu.DM.03G012280, Soltu.DM.05G006140, Soltu.DM.01G011030,
Sotub12g029150, Soltu.DM.01G004730, Soltu.DM.02G028450, Soltu.DM.02G021550, Soltu.DM.02G019230, Soltu.DM.05G010130, Soltu.DM.06G021280, Soltu.DM.08G023180, Soltu.DM.07G023310, Soltu.DM.08G020710, Soltu.DM.04G029400, Soltu.DM.01G009450, Soltu.DM.11G008490, Soltu.DM.07G021130, Soltu.DM.05G008180, Sotub12g017280, Soltu.DM.07G012750, Soltu.DM.10G003160, Sotub01g014570, Soltu.DM.10G000070, Soltu.DM.11G023310, Soltu.DM.06G020210, Soltu.DM.05G017710, Soltu.DM.01G033690, Soltu.DM.01G040590,
Soltu.DM.01G035680, Sotub06g005470, Soltu.DM.03G014290, Soltu.DM.06G007810, Soltu.DM.10G014580, Soltu.DM.01G009440, Soltu.DM.05G008370, Soltu.DM.02G028370, Soltu.DM.11G018650, Soltu.DM.08G004480, Soltu.DM.03G013610, Soltu.DM.03G032200, Soltu.DM.07G019860, Soltu.DM.01G004860, Soltu.DM.01G009080, PGSC0003DMG400043900, Soltu.DM.02G011420, Soltu.DM.01G044770, Soltu.DM.05G016730, Soltu.DM.11G000920, Soltu.DM.10G023150, Soltu.DM.03G018050, Soltu.DM.09G005320, Soltu.DM.03G001320, Soltu.DM.03G004320,
Soltu.DM.07G005240, Soltu.DM.09G004480, Soltu.DM.01G042710, Soltu.DM.10G006570, Soltu.DM.06G017940, Soltu.DM.02G017070, Soltu.DM.03G027360, Soltu.DM.09G008150, Soltu.DM.06G024880, Soltu.DM.10G005590, Soltu.DM.07G017190, Sotub04g011700, Soltu.DM.01G022390, Soltu.DM.06G032780, Soltu.DM.07G022420, Soltu.DM.02G013980, Soltu.DM.07G028590, Soltu.DM.04G003820, Soltu.DM.08G013420, Soltu.DM.04G025590, Soltu.DM.09G031070, Sotub01g017350, Soltu.DM.11G005230, LOC102603260, Soltu.DM.03G009780,
Soltu.DM.06G018410, Soltu.DM.10G004610, Soltu.DM.11G005900, Soltu.DM.05G016740, Soltu.DM.10G009610, Soltu.DM.05G001530, Soltu.DM.05G004780, Soltu.DM.05G022210, Soltu.DM.01G021050, Soltu.DM.03G028830, Soltu.DM.02G006800, Soltu.DM.03G019850, Soltu.DM.01G042850, Sotub12g028590, Soltu.DM.03G037360, Soltu.DM.S001790, Soltu.DM.09G026840, Soltu.DM.10G006290, Soltu.DM.11G018710, Soltu.DM.10G024410, Soltu.DM.09G000240, Soltu.DM.01G046050, Soltu.DM.03G001190, Soltu.DM.10G015030, Soltu.DM.11G021080,
Soltu.DM.01G034030, Soltu.DM.06G027570, Soltu.DM.03G008500, Soltu.DM.10G004590, Soltu.DM.02G008210, Soltu.DM.02G024780, Soltu.DM.03G023100, Soltu.DM.01G049370, Soltu.DM.11G021750, Soltu.DM.10G002070, Soltu.DM.02G007610, LOC107059104, Soltu.DM.03G031870, Soltu.DM.04G018940, Soltu.DM.05G001340, Soltu.DM.12G022130, Soltu.DM.07G021320, Soltu.DM.05G003490, Soltu.DM.02G030720, Soltu.DM.07G012470, Soltu.DM.12G006430, Soltu.DM.03G037630, Soltu.DM.06G024430, Soltu.DM.04G037620, Sotub02g024590,
Soltu.DM.02G015490, PGSC0003DMG400019722, Soltu.DM.12G022660, Soltu.DM.02G010980, Soltu.DM.01G041940, Soltu.DM.07G021940, Soltu.DM.03G036390, Soltu.DM.09G026150, Soltu.DM.09G011220, Soltu.DM.05G009410, Soltu.DM.07G013520, Soltu.DM.01G009540, Soltu.DM.12G002550, Soltu.DM.10G006680, Soltu.DM.04G029980, Soltu.DM.09G029850, Soltu.DM.06G000200, Soltu.DM.10G006300, Soltu.DM.08G014410, Soltu.DM.01G040740, Soltu.DM.08G030230, Soltu.DM.03G002480, Soltu.DM.02G023260, Soltu.DM.09G026160, Soltu.DM.04G011370,
Soltu.DM.12G011300, Soltu.DM.03G037390, Soltu.DM.01G034920, Soltu.DM.07G020260, Soltu.DM.02G017560, Soltu.DM.07G021860, Sotub05g019980, Soltu.DM.04G010660, Soltu.DM.01G009720, Soltu.DM.02G013010, Soltu.DM.12G008850, Soltu.DM.02G002690, Soltu.DM.09G000840, Soltu.DM.02G020990, Soltu.DM.06G024330, Soltu.DM.04G007000, Soltu.DM.01G000310, Soltu.DM.02G020970, Soltu.DM.05G027080, Soltu.DM.09G029810, Soltu.DM.06G000700, Soltu.DM.10G005510, Soltu.DM.09G029910, Soltu.DM.04G006340, Soltu.DM.10G027480,
Soltu.DM.03G000490, Soltu.DM.08G015320, Soltu.DM.03G025710, Soltu.DM.10G022340, Soltu.DM.04G032180, Soltu.DM.01G006220, Soltu.DM.03G002040, Soltu.DM.08G020630, Soltu.DM.09G025040, Soltu.DM.11G009760, Soltu.DM.01G021550, Sotub10g021300, Soltu.DM.03G014810, Soltu.DM.03G001540, Soltu.DM.01G044820, Soltu.DM.02G014860, Soltu.DM.04G020160, Soltu.DM.04G029540, Soltu.DM.11G005690, Soltu.DM.07G018600, Soltu.DM.01G044900, Soltu.DM.08G003490, Soltu.DM.12G024030, Soltu.DM.02G026090, Soltu.DM.04G009640,
Soltu.DM.12G005820, Soltu.DM.08G019380, Soltu.DM.11G005660, Soltu.DM.10G025710, Soltu.DM.03G024360, Soltu.DM.04G029410, Soltu.DM.07G026950, Soltu.DM.03G023940, Soltu.DM.12G022520, Soltu.DM.12G020770, Soltu.DM.04G031950, Soltu.DM.08G029960, Soltu.DM.09G025180, Soltu.DM.01G044310, Soltu.DM.01G007860, Soltu.DM.06G029460, Soltu.DM.12G027110, Soltu.DM.03G024600, Soltu.DM.01G001920, Soltu.DM.07G018570, Soltu.DM.07G014400, Soltu.DM.10G018120, Soltu.DM.09G004370, Soltu.DM.02G009460, Soltu.DM.03G002730,
Soltu.DM.11G015270, Soltu.DM.05G006240, Soltu.DM.09G019340, Soltu.DM.08G025900, Soltu.DM.05G003640, Soltu.DM.06G014700, Soltu.DM.03G035800, Soltu.DM.04G029330, Soltu.DM.07G012350, Soltu.DM.12G005040, PGSC0003DMG400036951, Soltu.DM.01G001770, Soltu.DM.05G009520, Soltu.DM.05G025420, Sotub04g018570, Soltu.DM.07G017180, Soltu.DM.04G010480, Soltu.DM.10G017380, Soltu.DM.07G018660, Soltu.DM.02G007840, Soltu.DM.10G028320, Soltu.DM.03G000420, Soltu.DM.08G026810, Sotub01g042660, Soltu.DM.08G002530,
Soltu.DM.05G009470, Soltu.DM.02G010110, Soltu.DM.03G019800, Soltu.DM.07G011680, Soltu.DM.09G010100, Soltu.DM.04G014610, Soltu.DM.01G007820, Soltu.DM.02G028730, Soltu.DM.09G017920, Soltu.DM.01G000630, Soltu.DM.11G010360, Soltu.DM.03G018980, Soltu.DM.07G021990, Sotub03g005120, Soltu.DM.03G031350, Soltu.DM.12G003830, Soltu.DM.12G006900, Soltu.DM.09G024820, Soltu.DM.09G008110, Soltu.DM.06G022450, Soltu.DM.06G028210, Sotub07g026590, Soltu.DM.06G028070, Soltu.DM.03G005000, Soltu.DM.10G029600,
Sotub10g010300, Soltu.DM.07G013850, PGSC0003DMG400042441, Soltu.DM.03G011680, Soltu.DM.04G035120, Soltu.DM.12G003020, Soltu.DM.06G017920, Sotub11g017420, Soltu.DM.07G001690, Soltu.DM.05G017410, Soltu.DM.12G026470, Sotub04g015830, Soltu.DM.01G034060, Soltu.DM.11G014620, PGSC0003DMG400024148, Soltu.DM.01G044800, Soltu.DM.03G033120, Soltu.DM.01G008970, Soltu.DM.12G022160, Soltu.DM.07G013940, Soltu.DM.09G005540, Soltu.DM.04G037710, Soltu.DM.11G018730, Soltu.DM.11G026340, Soltu.DM.02G018520,
Sotub02g024600, Soltu.DM.07G021010, Soltu.DM.10G027870, Soltu.DM.11G020640, Soltu.DM.04G003890, Soltu.DM.02G033160, Soltu.DM.07G013660, Soltu.DM.02G012970, Soltu.DM.03G019900, Soltu.DM.11G002770, Soltu.DM.06G022340, Soltu.DM.09G001870, Soltu.DM.01G015110, Soltu.DM.07G013960, Soltu.DM.04G018200, Soltu.DM.01G003490, Soltu.DM.01G037300, Soltu.DM.09G026800, Soltu.DM.03G005810, Soltu.DM.04G031040, Soltu.DM.07G021210, Soltu.DM.02G021000, Soltu.DM.07G027320, Soltu.DM.04G038140, Soltu.DM.01G000060,
Soltu.DM.11G018740, Soltu.DM.08G015440, Soltu.DM.10G021470, Soltu.DM.03G012120, Soltu.DM.05G025620, Soltu.DM.01G020960, Soltu.DM.06G011350, Soltu.DM.01G041520, Soltu.DM.04G029900, Soltu.DM.07G012050, Soltu.DM.03G024530, Soltu.DM.08G014360, Soltu.DM.12G025920, Soltu.DM.11G007610, Soltu.DM.04G001300, Soltu.DM.01G005550, Soltu.DM.09G026690, Soltu.DM.05G023210, Soltu.DM.01G042360, Soltu.DM.02G019550, Soltu.DM.07G000970, Soltu.DM.01G011040, Soltu.DM.10G021400, Soltu.DM.01G000290, Soltu.DM.04G032030,
Soltu.DM.07G020920, LOC102589456, Soltu.DM.03G012130, Soltu.DM.04G014920, Soltu.DM.02G032120, Soltu.DM.04G011380, Soltu.DM.10G006590, Soltu.DM.10G013090, Soltu.DM.03G011810, Soltu.DM.01G006390, Soltu.DM.07G015930, Soltu.DM.06G018700, Soltu.DM.09G021290, Soltu.DM.04G020270, Soltu.DM.06G030040, Soltu.DM.11G003500, Soltu.DM.09G023210, Soltu.DM.09G024840, Soltu.DM.02G030050, Soltu.DM.04G025450, Soltu.DM.01G022250, Soltu.DM.06G027590, Soltu.DM.05G009660, Soltu.DM.07G003880, Sotub10g016200,
Soltu.DM.12G015850, Soltu.DM.04G006770, Soltu.DM.11G005820, Soltu.DM.01G033080, Soltu.DM.03G001310, Soltu.DM.09G022100, Soltu.DM.07G011920, Soltu.DM.10G019470, Soltu.DM.10G007410, Soltu.DM.02G024210, Soltu.DM.08G002950, Soltu.DM.07G001040, Soltu.DM.01G015430, Soltu.DM.12G004300, Soltu.DM.11G018040, Soltu.DM.02G021320, Soltu.DM.01G022240, Soltu.DM.11G021360, Soltu.DM.04G005850, Soltu.DM.08G007450, Soltu.DM.07G003920, Soltu.DM.09G009260, Soltu.DM.09G017160, Soltu.DM.11G024820, Soltu.DM.11G005080,
Soltu.DM.06G011720, Soltu.DM.03G001590, Soltu.DM.07G023280, Soltu.DM.10G016360, Soltu.DM.02G009430, Soltu.DM.02G001690, Soltu.DM.03G017120, Soltu.DM.09G028420, Soltu.DM.07G026500, Soltu.DM.03G007760, Soltu.DM.04G031990, Soltu.DM.07G020120, Soltu.DM.07G003410, Soltu.DM.07G005220, Soltu.DM.04G024040, Soltu.DM.08G010240, Soltu.DM.10G030240, PGSC0003DMG400034602, Soltu.DM.09G008130, Soltu.DM.10G001180, Soltu.DM.12G003610, Soltu.DM.07G021540, Soltu.DM.05G003880, Soltu.DM.10G000870, Soltu.DM.01G047190,
PGSC0003DMG400021695, Soltu.DM.03G015610, Soltu.DM.03G019210, Soltu.DM.09G025570, Soltu.DM.12G026150, Soltu.DM.09G029780, Soltu.DM.11G021470, Soltu.DM.04G033810, Soltu.DM.06G032600, Soltu.DM.05G025860, Soltu.DM.05G026900, Soltu.DM.02G026790, Soltu.DM.09G029800, Soltu.DM.02G010990, Soltu.DM.07G021260, Soltu.DM.09G029890, Soltu.DM.07G023160, Soltu.DM.12G002160, Soltu.DM.03G022350, Soltu.DM.04G027950, Soltu.DM.10G025840, PGSC0003DMG400043403, Soltu.DM.07G004680, Soltu.DM.08G006010, Soltu.DM.11G016260,
Soltu.DM.01G000570, Soltu.DM.06G010880, Soltu.DM.01G009840, Soltu.DM.11G005480, Soltu.DM.07G008140, Soltu.DM.08G004300, Soltu.DM.06G003480, Soltu.DM.10G026690, Soltu.DM.12G024990, Soltu.DM.05G003960, Soltu.DM.05G007910, Soltu.DM.05G019220, Soltu.DM.02G031690, Soltu.DM.07G026270, Soltu.DM.07G013900, Soltu.DM.01G037870, Soltu.DM.12G026100, Soltu.DM.01G005060, Soltu.DM.09G024320, Soltu.DM.11G006100, Soltu.DM.10G017770, Soltu.DM.01G025010, Soltu.DM.03G010670, Soltu.DM.08G027940, Soltu.DM.01G001490

Enzyme classification > EC_1 oxidoreductases (1625):
PGSC0003DMG400000277, PGSC0003DMG400005023, PGSC0003DMG400006680, PGSC0003DMG400006993, PGSC0003DMG400008750, PGSC0003DMG400009759, PGSC0003DMG400009812, PGSC0003DMG400014110, PGSC0003DMG400015732, PGSC0003DMG400016113, PGSC0003DMG400016984, PGSC0003DMG400017248, PGSC0003DMG400017322, PGSC0003DMG400021871, PGSC0003DMG400021875, PGSC0003DMG400023023, PGSC0003DMG400034479, PGSC0003DMG400037587, PGSC0003DMG400042297, Soltu.DM.01G000870, Soltu.DM.01G000940, Soltu.DM.01G001840, Soltu.DM.01G001850, Soltu.DM.01G001860, Soltu.DM.01G001870,
Soltu.DM.01G002080, Soltu.DM.01G002140, Soltu.DM.01G002150, Soltu.DM.01G002170, Soltu.DM.01G002180, Soltu.DM.01G002190, Soltu.DM.01G002210, Soltu.DM.01G002220, Soltu.DM.01G002240, Soltu.DM.01G002270, Soltu.DM.01G003120, Soltu.DM.01G003410, Soltu.DM.01G003630, Soltu.DM.01G003870, Soltu.DM.01G005270, Soltu.DM.01G005280, Soltu.DM.01G005290, Soltu.DM.01G005300, Soltu.DM.01G005310, Soltu.DM.01G005320, Soltu.DM.01G005330, Soltu.DM.01G005340, Soltu.DM.01G005350, Soltu.DM.01G005360, Soltu.DM.01G005390,
Soltu.DM.01G005400, Soltu.DM.01G005430, Soltu.DM.01G005450, Soltu.DM.01G005460, Soltu.DM.01G005470, Soltu.DM.01G005640, Soltu.DM.01G006270, Soltu.DM.01G006400, Soltu.DM.01G006490, Soltu.DM.01G006500, Soltu.DM.01G006550, Soltu.DM.01G006560, Soltu.DM.01G006590, Soltu.DM.01G006630, Soltu.DM.01G007630, Soltu.DM.01G007640, Soltu.DM.01G007650, Soltu.DM.01G007660, Soltu.DM.01G008170, Soltu.DM.01G008490, Soltu.DM.01G008560, Soltu.DM.01G008570, Soltu.DM.01G008580, Soltu.DM.01G009320, Soltu.DM.01G009900,
Soltu.DM.01G009950, Soltu.DM.01G010580, Soltu.DM.01G010800, Soltu.DM.01G011330, Soltu.DM.01G011400, Soltu.DM.01G011520, Soltu.DM.01G011900, Soltu.DM.01G013080, Soltu.DM.01G014000, Soltu.DM.01G014230, Soltu.DM.01G014460, Soltu.DM.01G014610, Soltu.DM.01G014950, Soltu.DM.01G014970, Soltu.DM.01G015000, Soltu.DM.01G016680, Soltu.DM.01G016690, Soltu.DM.01G016730, Soltu.DM.01G018300, Soltu.DM.01G018680, Soltu.DM.01G018850, Soltu.DM.01G019100, Soltu.DM.01G019440, Soltu.DM.01G020280, Soltu.DM.01G020750
